A KEGG organism pathway
Organism: Pristimantibacillus lignocellulolyticus (Prokaryotes > Bacteria > Bacilli > Pristimantibacillus)
Derived from the reference map by orthology, which does not show that the pathway is active here.

[Reactions]
* Chloroacetic acid => Glycolate. Chloroacetic acid + H2O <=> Glycolate + Hydrochloric acid (R05287, EC 3.8.1.2). Catalysed by 2-haloacid dehalogenase: NAG76_08665.
* 4-Chlorocatechol => 5-Chloro-2-hydroxymuconic semialdehyde. 4-Chlorocatechol + Oxygen <=> 5-Chloro-2-hydroxymuconic semialdehyde (R05406, EC 1.13.11.2). Catalysed by catechol 2,3-dioxygenase: NAG76_02980.

This pathway is Chlorocyclohexane and chlorobenzene degradation - Pristimantibacillus lignocellulolyticus.
KEGG pathway plig00361
Class: Metabolism > Xenobiotics biodegradation and metabolism
